Organism: Duffyella gerundensis AR, genome GCF_020342335.1 (Gammaproteobacteria); 3 of 3 orthologous groups of one pathway present.

- ThrB, Homoserine kinase (COG0083; EC 2.7.1.39): J9874_RS13710 (WP_067427861.1, 309 aa)
  L-homoserine + ATP = O-phospho-L-homoserine + ADP + H(+)
- SrkA, Homoserine kinase (COG2334; EC 2.7.1.39): J9874_RS12405 (WP_187486276.1, 334 aa), J9874_RS17010 (WP_225701201.1, 328 aa)
  L-homoserine + ATP = O-phospho-L-homoserine + ADP + H(+)
- ThrC, Threonine synthase (COG0498; EC 4.2.3.1): J9874_RS13705 (WP_225701011.1, 427 aa)
  O-phospho-L-homoserine + H2O = L-threonine + phosphate

Pathway or system: Threonine biosynthesis.
